Organism: Halalkalibacterium halodurans C-125, genome GCF_000011145.1 (Bacilli); 12 of 12 orthologous groups of one pathway present.

- ArgA, N-acetylglutamate synthase (COG1246; EC 2.3.1.1): AYT26_RS18930 (WP_010899897.1, 145 aa)
- ArgJ, Glutamate N-acetyltransferase (ornithine transacetylase) (COG1364; EC 2.3.1.1;EC 2.3.1.35): AYT26_RS14635 (WP_010899046.1, 411 aa)
- ArgB, N-acetylglutamate kinase (COG0548; EC 2.7.2.8): AYT26_RS14630 (WP_010899045.1, 260 aa)
- ArgC, N-acetyl-gamma-glutamylphosphate reductase (COG0002; EC 1.2.1.38): AYT26_RS14640 (WP_010899047.1, 345 aa)
- ArgD, Acetylornithine aminotransferase (COG0160; EC 2.6.1.11): AYT26_RS04830 (WP_010897091.1, 427 aa), AYT26_RS05275 (WP_010897162.1, 443 aa), AYT26_RS13225 (WP_010898775.1, 454 aa)
- ArgD, Acetylornithine aminotransferase (COG4992; EC 2.6.1.11;EC 2.6.1.17): AYT26_RS14625 (WP_010899044.1, 384 aa), AYT26_RS19790 (WP_143705088.1, 398 aa)
- ArgE, Acetylornithine deacetylase (COG0624; EC 3.5.1.16): AYT26_RS01970 (WP_041821128.1, 366 aa), AYT26_RS04065 (WP_010896934.1, 414 aa), AYT26_RS05590 (WP_010897229.1, 423 aa), AYT26_RS13500 (WP_010898827.1, 427 aa), AYT26_RS16450 (WP_010899413.1, 465 aa), AYT26_RS19440 (WP_010900000.1, 458 aa)
- CarA, Carbamoylphosphate synthase small subunit (COG0505; EC 6.3.5.5): AYT26_RS12810 (WP_010898688.1, 362 aa), AYT26_RS14620 (WP_010899043.1, 359 aa)
- CarB, Carbamoylphosphate synthase large subunit (COG0458; EC 6.3.5.5): AYT26_RS12805 (WP_010898687.1, 1062 aa), AYT26_RS14615 (WP_010899042.1, 1047 aa)
- ArgF, Ornithine carbamoyltransferase (COG0078; EC 2.1.3.3): AYT26_RS14610 (WP_010899041.1, 319 aa)
- ArgG, Argininosuccinate synthase (COG0137; EC 6.3.4.5): AYT26_RS16030 (WP_010899330.1, 409 aa)
- ArgH, Argininosuccinate lyase (COG0165; EC 4.3.2.1): AYT26_RS16025 (WP_010899329.1, 458 aa)

Pathway or system: Arginine biosynthesis.
